Reactions with no subsystem in Collinsella aerofaciens ERR2230102
Subsystem of AGORA2 Collinsella aerofaciens ERR2230102, a genome-scale metabolic model of Collinsella aerofaciens ERR2230102, version 2.01. It holds 5 reactions and 6 genes.

- ADP [cytosol] + 4 H+ [extracellular space] + phosphate [cytosol] => ATP [cytosol] + H2O [cytosol] + 3 H+ [cytosol]. ATP synthase (four protons for one ATP) (EC 3.6.3.14), encoded by unknown gene and ERR2230102.contigs.RAST.CDS.684 and ERR2230102.contigs.RAST.CDS.682 and unknown genes and ERR2230102.contigs.RAST.CDS.683 and unknown gene and ERR2230102.contigs.RAST.CDS.680 and ERR2230102.contigs.RAST.CDS.681. MetaNetX MNXR81785.
- Reduced ferredoxin + NADP+ => Oxidized ferredoxin + H+ + NADPH in the cytosol. frdo (EC 1.18.1.2), no gene assigned.
- Reduced ferredoxin => Oxidized ferredoxin + Hydrogen in the cytosol. hydrogen:ferredoxin oxidoreductase (EC 1.12.7.2), no gene assigned.
- 2 H+ [cytosol] + Nitrate [cytosol] + Ubiquinol-8 [cytosol] => H2O [cytosol] + 2 H+ [extracellular space] + Nitrite [cytosol] + Ubiquinone-8 [cytosol]. Nitrate reductase (Ubiquinol-8) (EC 1.7.99.4), encoded by unknown genes and ERR2230102.contigs.RAST.CDS.607. MetaNetX MNXR55771.
- 0.0030965 10-Formyltetrahydrofolate + 0.0030965 2-Demethylmenaquinone 8 + 0.0030965 5-Methyltetrahydrofolate + 0.0030965 acyl carrier protein + 0.025011 Peptidoglycan polymer (n subunits) + 0.0030965 Adenosylcobalamin + 0.42793 L-alanine + 0.0030965 S-Adenosyl-L-methionine + 0.2467 L-arginine + 0.20083 L-asparagine + 0.20083 L-aspartate + 40.1102 ATP + 0.0030965 calcium(2+) + 0.0030965 Chloride + 0.010648 cardiolipin (tetraoctadecanoyl, n-C18:0) + 0.010648 cardiolipin (14-methyl-hexadecanoyl, anteiso-C17) + 0.010648 cardiolipin (15-methyl-hexadecanoyl, iso-C17) + 0.0030965 CoA + 0.0030965 Co2+ + 0.084104 CTP + 0.0030965 Cu2+ + 0.076147 L-cysteine + 0.012806 dATP + 0.019232 dCTP + 0.019232 dGTP + DNA replication + 0.012806 dTTP + 0.0030965 FAD + 0.0030965 Fe2+ + 0.0030965 Fe3+ + 0.21909 L-glutamine + 0.21909 L-glutamate + 0.50987 Glycine + 0.001806 glycerol teichoic acid (n=45), linked, unsubstituted + 0.001806 glycerol teichoic acid (n=45), linked, D-ala substituted + 0.001806 glycerol teichoic acid (n=45), linked, glucose substituted + 0.0030965 Reduced glutathione + 0.13541 GTP + 35.5403 H2O + 0.079264 L-histidine + 0.2418 L-isoleucine + 0.0030965 potassium + 0.37539 L-leucine + 0.28544 L-lysine + 0.1278 L-methionine + 0.0030965 magnesium + 0.0030965 Mn2+ + 0.0030965 Menaquinone 8 + 0.0030965 NAD+ + 0.0030965 NADP+ + 0.010648 phosphatidylethanolamine (dioctadecanoyl, n-C18:0) + 0.010648 Phosphatidylethanolamine (14-methyl-hexadecanoyl, anteiso-C17) + 0.010648 Phosphatidylethanolamine (15-methyl-hexadecanoyl, iso-C17) + 0.010648 Phosphatidylglycerol (dioctadecanoyl, n-C18:0) + 0.010648 Phosphatidylglycerol (14-methyl-hexadecanoyl, anteiso-C17) + 0.010648 Phosphatidylglycerol (15-methyl-hexadecanoyl, iso-C17) + 0.15452 L-phenylalanine + 0.0030965 Protoheme + 0.18435 L-proline + Protein biosynthesis + 0.0030965 Putrescine + 0.0030965 Pyridoxal 5-phosphate + 0.0030965 Ubiquinone-8 + 0.0030965 Riboflavin + RNA transcription + 0.17946 L-serine + 0.0030965 Siroheme + 0.0030965 sulfate + 0.0030965 Spermidine + 0.001885 minor teichoic acid (acetylgalactosamine glucose phosphate, n=30) + 0.0030965 5,6,7,8-Tetrahydrofolate + 0.0030965 Thiamine diphosphate + 0.21107 L-threonine + 0.047202 L-tryptophan + 0.12068 L-tyrosine + 0.025011 Undecaprenyl diphosphate + 0.090832 UTP + 0.35223 L-valine + 0.0030965 Zinc => 0.025011 Peptidoglycan polymer (n-1 subunits) + 40 ADP + 0.0030965 apoprotein + Produced biomass + 0.0030965 Cobinamide + 0.0030965 5,6-Dimethylbenzimidazole + 40 H+ + 39.9969 phosphate + 0.48459 Diphosphate in the cytosol. bio1, no gene assigned.

Genes: ERR2230102.contigs.RAST.CDS.684, ERR2230102.contigs.RAST.CDS.682, ERR2230102.contigs.RAST.CDS.683, ERR2230102.contigs.RAST.CDS.680, ERR2230102.contigs.RAST.CDS.681, ERR2230102.contigs.RAST.CDS.607